# Photosynthesis > photorespiration > glycine decarboxylase complex > lipoamide-containing component H-protein

Organism: Zea mays
Source: MapMan bin assignment (PLAZA 5.0)

Genes assigned to this bin (7):
- LOC100273340 (Glycine cleavage system H protein 2 mitochondrial)
- LOC100286311 (glycine cleavage system H protein 1)
- LOC103638939 (glycine cleavage system H protein 2, mitochondrial)
- LOC541947 (glycine cleavage system H protein, mitochondrial)
- Zm00001eb025960
- Zm00001eb167870
- Zm00001eb219440

Identifier: 1.3.4.4
Parent bin: Photosynthesis > photorespiration > glycine decarboxylase complex
